Organism: Pseudomonas japonica. Proteins placed by automatic annotation (unreviewed entries).

Sub-pathway: 2-oxobutanoate from L-threonine
Step 1 of 1: threonine ammonia-lyase (EC 4.3.1.19). Genes: ilvA (SAMN05444352_104141, A0A239CD53), ilvA (SAMN05444352_12844, A0A239KPM4)
  L-threonine = 2-oxobutanoate + NH4(+) [RHEA:22108]

Sub-pathway: L-isoleucine from 2-oxobutanoate
Step 1 of 4: acetolactate synthase (EC 2.2.1.6). Genes: SAMN05444352_1076 (A0A239DYK2), SAMN05444352_1075 (A0A239DZS6)
  2 pyruvate + H(+) = (2S)-2-acetolactate + CO2 [RHEA:25249]
Step 2 of 4: ketol-acid reductoisomerase (NADP(+)) (EC 1.1.1.86); ketol-acid reductoisomerase [NAD(P)(+)] (EC 1.1.1.383). Genes: ilvC (SAMN05444352_1074, A0A239DYR9)
  (2R)-2,3-dihydroxy-3-methylbutanoate + NADP(+) = (2S)-2-acetolactate + NADPH + H(+) [RHEA:22068]
  (2R,3R)-2,3-dihydroxy-3-methylpentanoate + NADP(+) = (S)-2-ethyl-2-hydroxy-3-oxobutanoate + NADPH + H(+) [RHEA:13493]
Step 3 of 4: dihydroxy-acid dehydratase (EC 4.2.1.9). Genes: ilvD (SAMN05444352_104171, A0A239CFI5)
  (2R,3R)-2,3-dihydroxy-3-methylpentanoate = (S)-3-methyl-2-oxopentanoate + H2O [RHEA:27694]
  (2R)-2,3-dihydroxy-3-methylbutanoate = 3-methyl-2-oxobutanoate + H2O [RHEA:24809]
Step 4 of 4: branched-chain-amino-acid transaminase (EC 2.6.1.42). Genes: SAMN05444352_11664 (A0A239HR68)
  L-valine + 2-oxoglutarate = 3-methyl-2-oxobutanoate + L-glutamate [RHEA:24813]
  L-leucine + 2-oxoglutarate = 4-methyl-2-oxopentanoate + L-glutamate [RHEA:18321]
  L-isoleucine + 2-oxoglutarate = (S)-3-methyl-2-oxopentanoate + L-glutamate [RHEA:24801]

Pathway: L-isoleucine biosynthesis (amino-acid biosynthesis) in Pseudomonas japonica.
